Pathway: Arginine and proline metabolism - Xenorhabdus sp. TH1
KEGG pathway xet00330
Organism: Xenorhabdus sp. TH1 (Prokaryotes > Bacteria > Enterobacteria > Xenorhabdus)
Projected from a reference pathway through KEGG orthologs, so not all of it need apply to this organism.
Only part of this genome's gene assignments is listed here.
Class: Metabolism > Amino acid metabolism

[Arginine succinyltransferase pathway, arginine => glutamate (module M00879, complete in this genome)]
(1) L-Arginine => N2-Succinyl-L-arginine. Succinyl-CoA + L-Arginine <=> CoA + N2-Succinyl-L-arginine (R00832, EC 2.3.1.109). Catalysed by arginine N-succinyltransferase: astA (WDV74_05445).
(2) N2-Succinyl-L-arginine => N2-Succinyl-L-ornithine. N2-Succinyl-L-arginine + 2 H2O <=> N2-Succinyl-L-ornithine + CO2 + 2 Ammonia (R04189, EC 3.5.3.23). Catalysed by succinylarginine dihydrolase: astB (WDV74_05455).
(3) N2-Succinyl-L-ornithine => N-Succinyl-L-glutamate 5-semialdehyde. Reaction R04217.
(4) N-Succinyl-L-glutamate 5-semialdehyde => N-Succinyl-L-glutamate. N-Succinyl-L-glutamate 5-semialdehyde + NAD+ + H2O <=> N-Succinyl-L-glutamate + NADH + H+ (R05049, EC 1.2.1.71). Catalysed by succinylglutamic semialdehyde dehydrogenase: astD (WDV74_05450).
(5) N-Succinyl-L-glutamate => L-Glutamate. N-Succinyl-L-glutamate + H2O <=> L-Glutamate + Succinate (R00411, EC 3.5.1.96). Catalysed by succinylglutamate desuccinylase: astE (WDV74_05460).

[Proline biosynthesis, glutamate => proline (module M00015, complete in this genome)]
(1) L-Glutamate => L-Glutamyl 5-phosphate. ATP + L-Glutamate <=> ADP + L-Glutamyl 5-phosphate (R00239, EC 2.7.2.11). Catalysed by glutamate 5-kinase: proB (WDV74_11865).
(2) L-Glutamyl 5-phosphate => L-Glutamate 5-semialdehyde. L-Glutamate 5-semialdehyde + Orthophosphate + NADP+ <=> L-Glutamyl 5-phosphate + NADPH + H+ (R03313, EC 1.2.1.41). Catalysed by glutamate-5-semialdehyde dehydrogenase: proA (WDV74_11860).
(3) L-Glutamate 5-semialdehyde <=> (S)-1-Pyrroline-5-carboxylate. L-Glutamate 5-semialdehyde <=> (S)-1-Pyrroline-5-carboxylate + H2O (R03314). Non-enzymatic.
(4) (S)-1-Pyrroline-5-carboxylate <=> L-Proline. L-Proline + NADP+ <=> (S)-1-Pyrroline-5-carboxylate + NADPH + H+ (R01251, EC 1.5.1.2). Catalysed by pyrroline-5-carboxylate reductase: proC (WDV74_12175).

[Proline degradation, proline => glutamate (module M00970, complete in this genome)]
(1) L-Proline => (S)-1-Pyrroline-5-carboxylate. L-Proline + Quinone <=> (S)-1-Pyrroline-5-carboxylate + Hydroquinone (R01253, EC 1.5.5.2). Catalysed by RHH-type transcriptional regulator, proline utilization regulon repressor / proline dehydrogenase / delta 1-pyrroline-5-carboxylate dehydrogenase: putA (WDV74_06900).
(2) (S)-1-Pyrroline-5-carboxylate <=> L-Glutamate 5-semialdehyde. L-Glutamate 5-semialdehyde <=> (S)-1-Pyrroline-5-carboxylate + H2O (R03314). Non-enzymatic.
(3) L-Glutamate 5-semialdehyde => L-Glutamate. L-Glutamate 5-semialdehyde + NADP+ + H2O <=> L-Glutamate + NADPH + H+ (R13148, EC 1.2.1.88). Catalysed by RHH-type transcriptional regulator, proline utilization regulon repressor / proline dehydrogenase / delta 1-pyrroline-5-carboxylate dehydrogenase: putA.

[Polyamine biosynthesis, arginine => agmatine => putrescine => spermidine (module M00133, partly present)]
(1) L-Arginine => Agmatine. L-Arginine <=> Agmatine + CO2 (R00566, EC 4.1.1.19). Catalysed by arginine decarboxylase: speA (WDV74_03610).
(2) Agmatine => Putrescine. Agmatine + H2O <=> Putrescine + Urea (R01157, EC 3.5.3.11). Catalysed by agmatinase: speB (WDV74_03625).
(3) New starting compound: S-Adenosyl-L-methionine => S-Adenosylmethioninamine. Reaction R00178.
(4) S-Adenosylmethioninamine + Putrescine => Spermidine. Reaction R01920.

[Further reactions]
* (S)-1-Pyrroline-5-carboxylate <=> L-Proline. L-Proline + NAD+ <=> (S)-1-Pyrroline-5-carboxylate + NADH + H+ (R01248, EC 1.5.1.2). Catalysed by pyrroline-5-carboxylate reductase: proC.
* Putrescine => N-Acetylputrescine. Acetyl-CoA + Putrescine <=> CoA + N-Acetylputrescine (R01154, EC 2.3.1.57). Catalysed by diamine N-acetyltransferase: speG (WDV74_10020).
* L-Glutamate 5-semialdehyde => L-Glutamate. L-Glutamate 5-semialdehyde + NAD+ + H2O <=> L-Glutamate + NADH + H+ (R00245, EC 1.2.1.88). Catalysed by RHH-type transcriptional regulator, proline utilization regulon repressor / proline dehydrogenase / delta 1-pyrroline-5-carboxylate dehydrogenase: putA.
* (S)-1-Pyrroline-5-carboxylate => L-Glutamate. (S)-1-Pyrroline-5-carboxylate + NAD+ + 2 H2O <=> L-Glutamate + NADH + H+ (R00707, EC 1.2.1.88). Catalysed by RHH-type transcriptional regulator, proline utilization regulon repressor / proline dehydrogenase / delta 1-pyrroline-5-carboxylate dehydrogenase: putA.
* L-1-Pyrroline-3-hydroxy-5-carboxylate => Hydroxyproline. Hydroxyproline + NAD+ <=> L-1-Pyrroline-3-hydroxy-5-carboxylate + NADH + H+ (R03291, EC 1.5.1.2). Catalysed by pyrroline-5-carboxylate reductase: proC.
* L-1-Pyrroline-3-hydroxy-5-carboxylate => Hydroxyproline. Hydroxyproline + NADP+ <=> L-1-Pyrroline-3-hydroxy-5-carboxylate + NADPH + H+ (R03293, EC 1.5.1.2). Catalysed by pyrroline-5-carboxylate reductase: proC.
* L-4-Hydroxyglutamate semialdehyde => L-erythro-4-Hydroxyglutamate. L-erythro-4-Hydroxyglutamate + NADH + H+ <=> L-4-Hydroxyglutamate semialdehyde + NAD+ + H2O (R05051, EC 1.2.1.88). Catalysed by RHH-type transcriptional regulator, proline utilization regulon repressor / proline dehydrogenase / delta 1-pyrroline-5-carboxylate dehydrogenase: putA.
* L-1-Pyrroline-3-hydroxy-5-carboxylate => L-erythro-4-Hydroxyglutamate. L-1-Pyrroline-3-hydroxy-5-carboxylate + NAD+ + 2 H2O <=> L-erythro-4-Hydroxyglutamate + NADH + H+ (R04444, EC 1.2.1.88). Catalysed by RHH-type transcriptional regulator, proline utilization regulon repressor / proline dehydrogenase / delta 1-pyrroline-5-carboxylate dehydrogenase: putA.
* L-1-Pyrroline-3-hydroxy-5-carboxylate => L-erythro-4-Hydroxyglutamate. L-1-Pyrroline-3-hydroxy-5-carboxylate + NADP+ + 2 H2O <=> L-erythro-4-Hydroxyglutamate + NADPH + H+ (R04445, EC 1.2.1.88). Catalysed by RHH-type transcriptional regulator, proline utilization regulon repressor / proline dehydrogenase / delta 1-pyrroline-5-carboxylate dehydrogenase: putA.
* Peptide => L-Proline. Peptide + H2O <=> L-Proline + Peptide (R00135, EC 3.4.11.5). Catalysed by proline iminopeptidase: pip (WDV74_09815).

[Modules complete in this genome]
* Proline biosynthesis, glutamate => proline (M00015)
* Arginine succinyltransferase pathway, arginine => glutamate (M00879)
* Proline degradation, proline => glutamate (M00970)
